Pyridoxine 5'-phosphate biosynthesis in Hydrogenophaga intermedia

Class: Cofactor biosynthesis. Proteins placed by automatic annotation (unreviewed entries).

Sub-pathway: pyridoxine 5'-phosphate from D-erythrose 4-phosphate
Step 3 of 5: phosphoserine transaminase (EC 2.6.1.52). Genes: serC (BN948_03745, A0A1L1PH92)
  4-(phosphooxy)-L-threonine + 2-oxoglutarate = (R)-3-hydroxy-2-oxo-4-phosphooxybutanoate + L-glutamate [RHEA:16573]
  O-phospho-L-serine + 2-oxoglutarate = 3-phosphooxypyruvate + L-glutamate [RHEA:14329]
Step 5 of 5: pyridoxine 5'-phosphate synthase (EC 2.6.99.2). Genes: pdxJ (BN948_00051, A0A1L1P8Y1)
  3-amino-2-oxopropyl phosphate + 1-deoxy-D-xylulose 5-phosphate = pyridoxine 5'-phosphate + phosphate + 2 H2O + H(+) [RHEA:15265]
